MapMan bin: External stimuli response > salinity > SOS (Salt Overly Sensitive) signalling pathway > SOS3-SOS2 signalling > protein kinase (SOS2)
Species: Lonicera japonica
Database: MapMan bin assignment (PLAZA 5.0)
Identifier: 26.6.1.1.2
Parent bin: External stimuli response > salinity > SOS (Salt Overly Sensitive) signalling pathway > SOS3-SOS2 signalling

Genes assigned to this bin (2):
- Lj4C83T5
- Lj7A422T36
